unsaturated, even numbered fatty acid β-oxidation

Organism: Zea mays Ki3
Source: MaizeGDB_E2P2_Ki3 E2P2 pathway table (computationally predicted pathway/genome database)

Steps:
1. a 2,3,4-saturated (3R)-3-hydroxyacyl-CoA <=> a 2,3,4-saturated (3S)-3-hydroxyacyl-CoA (EC 5.1.2.3; OHBUTYRYL-COA-EPIM-RXN)
   enzyme: 3-hydroxybutyryl-CoA epimerase, encoded by Zm00029ab210720, Zm00029ab246660, Zm00029ab246680, Zm00029ab246690, Zm00029ab299700, Zm00029ab355660
2. a 2,3,4-saturated (3R)-3-hydroxyacyl-CoA => a (2E)-2-enoyl-CoA + H2O (EC 4.2.1.119; RXN-7699)
   enzyme: enoyl-CoA hydratase 2, encoded by Zm00029ab107150, Zm00029ab218930, Zm00029ab336510, Zm00029ab389110
3. a (2E,4Z)-2,4-dienoyl-CoA + NADPH + H+ => a (3E)-3-enoyl-CoA + NADP+ (EC 1.3.1.124; RXN-7835)
   enzyme: 2,4-dienoyl-CoA reductase [(3E)-enoyl-CoA-producing], encoded by Zm00029ab072390, Zm00029ab449730
4. a (3E)-3-enoyl-CoA <=> a (2E)-2-enoyl-CoA (EC 5.3.3.8; RXN-7836)
   enzyme: Delta(3)-Delta(2)-enoyl-CoA isomerase, encoded by Zm00029ab123530, Zm00029ab123540, Zm00029ab210720, Zm00029ab246660, Zm00029ab246680, Zm00029ab246690, Zm00029ab271440, Zm00029ab299700, Zm00029ab307270, Zm00029ab353160, Zm00029ab355660, Zm00029ab393430
5. a (2E)-2-enoyl-CoA + H2O <=> a 2,3,4-saturated (3S)-3-hydroxyacyl-CoA (EC 4.2.1.17; ENOYL-COA-HYDRAT-RXN)
   enzyme: enoyl-CoA hydratase, encoded by Zm00029ab023320, Zm00029ab119380, Zm00029ab119420, Zm00029ab184330, Zm00029ab210720, Zm00029ab246660, Zm00029ab246680, Zm00029ab246690, Zm00029ab259570, Zm00029ab259580, Zm00029ab299700, Zm00029ab333600, Zm00029ab355660, Zm00029ab427570
   follows step 2

Genes (26): Zm00029ab210720, Zm00029ab246660, Zm00029ab246680, Zm00029ab246690, Zm00029ab299700, Zm00029ab355660, Zm00029ab107150, Zm00029ab218930, Zm00029ab336510, Zm00029ab389110, Zm00029ab072390, Zm00029ab449730, Zm00029ab123530, Zm00029ab123540, Zm00029ab271440, Zm00029ab307270, Zm00029ab353160, Zm00029ab393430, Zm00029ab023320, Zm00029ab119380, Zm00029ab119420, Zm00029ab184330, Zm00029ab259570, Zm00029ab259580, Zm00029ab333600, Zm00029ab427570

Identifier: PWY-5138
Synonyms: fatty acid β-oxidation IV (unsaturated, even number)
Pathway class: Fatty Acid Degradation
Evidence in the reference record: computational

Summary (from the reference record of this pathway):
Some of the most prevalent fatty acids in lipid storage tissues, such as linoleate and α-linolenate, contain cis-double bonds on even-numbered carbons. When such fatty acids are processed by the first enzyme of the core β-oxidation pathway, short-chain acyl-CoA oxidase (see fatty acid β-oxidation II (peroxisome)), they are converted into a (2E,4Z)-2,4-dienoyl-CoA. This intermediate cannot proceed directly through the core β-oxidation pathway, and must be processed via either of two alternative routes. In the first route a (2E,4Z)-2,4-dienoyl-CoA enters the so called reductase/isomerase pathway, which involves the enzymes 2,4-dienoyl-CoA reductase and delta-3, delta2-enoyl-CoA isomerase. In this route the dienoyl-CoA is converted to a (2E)-2-enoyl-CoA, which can be processed further by the core β-oxidation pathway. Alternatively, a (2E,4Z)-2,4-dienoyl-CoA can be converted to a (2Z)-2-enoyl-CoA through one more cycle of core beta-oxidation pathway. A cis-2-enoyl-CoA cannot be completely degraded via the core β-oxidation pathway since its hydratation yields a 2,3,4-saturated (3R)-3-hydroxyacyl-CoA which is not a substrate for ENZRXN-12592. Thus, the D-3-hydroxyacyl-CoA enters the so called epimerase pathway that involves converting a 2,3,4-saturated (3R)-3-hydroxyacyl-CoA to a 2,3,4-saturated (3S)-3-hydroxyacyl-CoA by ENZRXN-12606. Alternatively, this conversion can be performed by two stereo-specific enoyl-CoA hydratases. The L-3-hydroxyacyl-CoA then returns to the core β-oxidation pathway for complete degradation. The ENZRXN-12609 and ENZRXN-12606 activities, together with two enzyme activities also found in the core β-oxidation pathway, namely ENZRXN-12601 (2-enoyl-CoA hydratase I) and ENZRXN-12592, are attributed to a single multifunctional protein (MFP). Studies in Cucumis sativus cotyledon suggested the epimerase pathway is much more effective than the reductase/isomerase pathway [PMID 1879422], whereas studies in Arabidopsis thaliana indicated that both pathways have a similar contribution [PMID 11080293].
